L-valine biosynthesis in Marinobacter lipolyticus SM19

Class: Amino-acid biosynthesis. Proteins placed by automatic annotation (unreviewed entries).

Sub-pathway: L-valine from pyruvate
Step 1 of 4: acetolactate synthase (EC 2.2.1.6). Genes: ilvH (MARLIPOL_17193, R8AWH0), MARLIPOL_17198 (R8AWJ6), MARLIPOL_12280 (R8AZE7)
  2 pyruvate + H(+) = (2S)-2-acetolactate + CO2 [RHEA:25249]
Step 2 of 4: ketol-acid reductoisomerase (NADP(+)) (EC 1.1.1.86); ketol-acid reductoisomerase [NAD(P)(+)] (EC 1.1.1.383). Genes: ilvC (MARLIPOL_17188, R8AWH2)
  (2R)-2,3-dihydroxy-3-methylbutanoate + NADP(+) = (2S)-2-acetolactate + NADPH + H(+) [RHEA:22068]
  (2R,3R)-2,3-dihydroxy-3-methylpentanoate + NADP(+) = (S)-2-ethyl-2-hydroxy-3-oxobutanoate + NADPH + H(+) [RHEA:13493]
Step 3 of 4: dihydroxy-acid dehydratase (EC 4.2.1.9). Genes: ilvD (MARLIPOL_05734, R8B2W7)
  (2R)-2,3-dihydroxy-3-methylbutanoate = 3-methyl-2-oxobutanoate + H2O [RHEA:24809]
  (2R,3R)-2,3-dihydroxy-3-methylpentanoate = (S)-3-methyl-2-oxopentanoate + H2O [RHEA:27694]
Step 3 of 4: dihydroxy-acid dehydratase (EC 4.2.1.9). Genes: ilvD (MARLIPOL_14105, R8AYH0)
  (2R,3R)-2,3-dihydroxy-3-methylpentanoate = (S)-3-methyl-2-oxopentanoate + H2O [RHEA:27694]
  (2R)-2,3-dihydroxy-3-methylbutanoate = 3-methyl-2-oxobutanoate + H2O [RHEA:24809]
Step 4 of 4: branched-chain-amino-acid transaminase (EC 2.6.1.42). Genes: ilvE (MARLIPOL_17838, R8AWC3)
  L-isoleucine + 2-oxoglutarate = (S)-3-methyl-2-oxopentanoate + L-glutamate [RHEA:24801]
  L-valine + 2-oxoglutarate = 3-methyl-2-oxobutanoate + L-glutamate [RHEA:24813]
  L-leucine + 2-oxoglutarate = 4-methyl-2-oxopentanoate + L-glutamate [RHEA:18321]
